Pyridoxal phosphate biosynthesis in Candidatus Protochlamydia amoebophila UWE25

Genome GCF_000011565.2 (Chlamydiota); 3 of 8 orthologous groups present.

- dxs, Deoxyxylulose-5-phosphate synthase (COG1154; EC 2.2.1.7): PC_RS02965 (WP_011175169.1, 635 aa)
- SNZ1, Pyridoxal 5'-phosphate synthase subunit PdxS (COG0214; EC 4.3.3.6): PC_RS01150 (WP_011174787.1, 299 aa)
- SNZ2, Pyridoxal 5'-phosphate synthase subunit PdxT (glutamine amidotransferase) (COG0311; EC 4.3.3.6): PC_RS01155 (WP_011174788.1, 197 aa)
Not found in this genome: PdxB (COG1052), pdxA (COG1995), pdxJ (COG0854), pdxK (COG2240), pdxH (COG0259)
